Pathway: Lysine biosynthesis - Streptomyces cynarae
KEGG pathway scyn00300
Organism: Streptomyces cynarae (Prokaryotes > Bacteria > Actinomycetota > Streptomyces)
Genes are placed on KEGG's reference pathway by orthology. The organism may not use every step.
Class: Metabolism > Amino acid metabolism

## Lysine biosynthesis, succinyl-DAP pathway, aspartate => lysine (module M00016, complete in this genome)
Step 1: L-Aspartate => 4-Phospho-L-aspartate. ATP + L-Aspartate <=> ADP + 4-Phospho-L-aspartate (R00480, EC 2.7.2.4). Catalysed by aspartate kinase: N8I84_22080.
Step 2: 4-Phospho-L-aspartate => L-Aspartate 4-semialdehyde. L-Aspartate 4-semialdehyde + Orthophosphate + NADP+ <=> 4-Phospho-L-aspartate + NADPH + H+ (R02291, EC 1.2.1.11). Catalysed by aspartate-semialdehyde dehydrogenase: N8I84_14480, N8I84_22085.
Step 3: L-Aspartate 4-semialdehyde => (2S,4S)-4-Hydroxy-2,3,4,5-tetrahydrodipicolinate. L-Aspartate 4-semialdehyde + Pyruvate <=> (2S,4S)-4-Hydroxy-2,3,4,5-tetrahydrodipicolinate + H2O (R10147, EC 4.3.3.7). Catalysed by 4-hydroxy-tetrahydrodipicolinate synthase: N8I84_10515, dapA (N8I84_10625), N8I84_13795, dapA (N8I84_29150).
Step 4: (2S,4S)-4-Hydroxy-2,3,4,5-tetrahydrodipicolinate => 2,3,4,5-Tetrahydrodipicolinate. 2,3,4,5-Tetrahydrodipicolinate + NAD+ + H2O <=> (2S,4S)-4-Hydroxy-2,3,4,5-tetrahydrodipicolinate + NADH + H+ (R04198, EC 1.17.1.8). Catalysed by 4-hydroxy-tetrahydrodipicolinate reductase: dapB (N8I84_29120). Alternatively: 2,3,4,5-Tetrahydrodipicolinate + NADP+ + H2O <=> (2S,4S)-4-Hydroxy-2,3,4,5-tetrahydrodipicolinate + NADPH + H+ (R04199, EC 1.17.1.8). Catalysed by 4-hydroxy-tetrahydrodipicolinate reductase: dapB.
Step 5: 2,3,4,5-Tetrahydrodipicolinate => N-Succinyl-2-L-amino-6-oxoheptanedioate. Succinyl-CoA + 2,3,4,5-Tetrahydrodipicolinate + H2O <=> CoA + N-Succinyl-2-L-amino-6-oxoheptanedioate (R04365, EC 2.3.1.117). Catalysed by 2,3,4,5-tetrahydropyridine-2,6-dicarboxylate N-succinyltransferase: N8I84_00175, dapD (N8I84_10635).
Step 6: N-Succinyl-2-L-amino-6-oxoheptanedioate <=> N-Succinyl-LL-2,6-diaminoheptanedioate. N-Succinyl-LL-2,6-diaminoheptanedioate + 2-Oxoglutarate <=> N-Succinyl-2-L-amino-6-oxoheptanedioate + L-Glutamate (R04475, EC 2.6.1.17). Catalysed by acetylornithine/N-succinyldiaminopimelate aminotransferase: N8I84_08645; N-succinyldiaminopimelate aminotransferase: N8I84_21850.
Step 7: N-Succinyl-LL-2,6-diaminoheptanedioate => LL-2,6-Diaminoheptanedioate. N-Succinyl-LL-2,6-diaminoheptanedioate + H2O <=> Succinate + LL-2,6-Diaminoheptanedioate (R02734, EC 3.5.1.18). Catalysed by succinyl-diaminopimelate desuccinylase: dapE (N8I84_25895).
Step 8: LL-2,6-Diaminoheptanedioate <=> meso-2,6-Diaminoheptanedioate (R02735, EC 5.1.1.7). Catalysed by diaminopimelate epimerase: dapF (N8I84_29455).
Step 9: meso-2,6-Diaminoheptanedioate => L-Lysine. meso-2,6-Diaminoheptanedioate <=> L-Lysine + CO2 (R00451, EC 4.1.1.20). Catalysed by diaminopimelate decarboxylase: N8I84_16875, lysA (N8I84_27065).

## Further reactions
- N6-(L-1,3-Dicarboxypropyl)-L-lysine <=> L-Lysine. N6-(L-1,3-Dicarboxypropyl)-L-lysine + NAD+ + H2O <=> L-Lysine + 2-Oxoglutarate + NADH + H+ (R00715, EC 1.5.1.7). Catalysed by saccharopine dehydrogenase (NAD+, L-lysine forming): N8I84_33580.
- UDP-N-acetylmuramoyl-L-alanyl-gamma-D-glutamyl-meso-2,6-diaminopimelate => UDP-N-acetylmuramoyl-L-alanyl-D-glutamyl-6-carboxy-L-lysyl-D-alanyl-D-alanine. ATP + UDP-N-acetylmuramoyl-L-alanyl-gamma-D-glutamyl-meso-2,6-diaminopimelate + D-Alanyl-D-alanine <=> ADP + Orthophosphate + UDP-N-acetylmuramoyl-L-alanyl-D-glutamyl-6-carboxy-L-lysyl-D-alanyl-D-alanine (R04617, EC 6.3.2.10). Catalysed by UDP-N-acetylmuramoyl-tripeptide--D-alanyl-D-alanine ligase: murF (N8I84_11655).
- L-Homoserine <=> L-Aspartate 4-semialdehyde. L-Homoserine + NAD+ <=> L-Aspartate 4-semialdehyde + NADH + H+ (R01773, EC 1.1.1.3). Catalysed by homoserine dehydrogenase: N8I84_06065, N8I84_27070.
- L-Homoserine <=> L-Aspartate 4-semialdehyde. L-Homoserine + NADP+ <=> L-Aspartate 4-semialdehyde + NADPH + H+ (R01775, EC 1.1.1.3). Catalysed by homoserine dehydrogenase: N8I84_06065, N8I84_27070.

## Modules complete in this genome
- Lysine biosynthesis, succinyl-DAP pathway, aspartate => lysine (M00016)
